Glycerolipid metabolism - Serratia rubidaea
KEGG pathway srz00561
Organism: Serratia rubidaea (Prokaryotes > Bacteria > Enterobacteria > Serratia)
The steps and any description are KEGG's general ones. This genome's genes are matched to them by orthology.
Class: Metabolism > Lipid metabolism

[Reactions]
sn-Glycerol 3-phosphate => 1-Acyl-sn-glycerol 3-phosphate. sn-Glycerol 3-phosphate + Acyl-CoA <=> 1-Acyl-sn-glycerol 3-phosphate + CoA (R00851, EC 2.3.1.15). Catalysed by glycerol-3-phosphate O-acyltransferase: AXX16_0944.
1-Acyl-sn-glycerol 3-phosphate => Phosphatidate. Phosphatidate + CoA <=> 1-Acyl-sn-glycerol 3-phosphate + Acyl-CoA (R02241, EC 2.3.1.51). Catalysed by 1-acyl-sn-glycerol-3-phosphate acyltransferase: AXX16_1154.
Glycerol => sn-Glycerol 3-phosphate. ATP + Glycerol <=> ADP + sn-Glycerol 3-phosphate (R00847, EC 2.7.1.30). Catalysed by glycerol kinase: AXX16_0667.
Acyl phosphate + sn-Glycerol 3-phosphate => 1-Acyl-sn-glycerol 3-phosphate. Acyl phosphate + sn-Glycerol 3-phosphate <=> 1-Acyl-sn-glycerol 3-phosphate + Orthophosphate (R12241, EC 2.3.1.275). Catalysed by acyl phosphate:glycerol-3-phosphate acyltransferase: AXX16_1125.
1,2-Diacyl-sn-glycerol => Phosphatidate. ATP + 1,2-Diacyl-sn-glycerol <=> ADP + Phosphatidate (R02240, EC 2.7.1.107). Catalysed by diacylglycerol kinase (ATP): AXX16_0945.
Digalactosyl-diacylglycerol => 1,2-Diacyl-3-beta-D-galactosyl-sn-glycerol. Digalactosyl-diacylglycerol + H2O <=> 1,2-Diacyl-3-beta-D-galactosyl-sn-glycerol + D-Galactose (R04470, EC 3.2.1.22). Catalysed by alpha-galactosidase: AXX16_4459.
Glycerone => Glycerone phosphate. Phosphoenolpyruvate + Glycerone <=> Pyruvate + Glycerone phosphate (R01012, EC 2.7.1.121). Catalysed by phosphoenolpyruvate---glycerone phosphotransferase subunit DhaK: AXX16_1141, AXX16_1814; phosphoenolpyruvate---glycerone phosphotransferase subunit DhaL: AXX16_1142, AXX16_1815; phosphoenolpyruvate---glycerone phosphotransferase subunit DhaM: AXX16_1143.
D-Glycerate => 2-Phospho-D-glycerate. D-Glycerate + ATP <=> 2-Phospho-D-glycerate + ADP (R08572, EC 2.7.1.165). Catalysed by glycerate 2-kinase: AXX16_4036, AXX16_4352.
Glycerol <=> D-Glyceraldehyde. Glycerol + NADP+ <=> D-Glyceraldehyde + NADPH + H+ (R01041, EC 1.1.1.2). Catalysed by alcohol dehydrogenase (NADP+): AXX16_0968, AXX16_2858.
Acyl-[acyl-carrier protein] => Acyl phosphate. Acyl-[acyl-carrier protein] + Orthophosphate <=> Acyl phosphate + Acyl-carrier protein (R12240, EC 2.3.1.274). Catalysed by phosphate acyltransferase: AXX16_3318.
